One subsystem of Path2Models BMID000000141432, a genome-scale metabolic model of Cyanidioschyzon merolae strain 10D: 1 reaction and 3 genes.
The model assigns no subsystems; reactions are grouped by the KEGG pathway of their KEGG reaction, so a group may be only a fragment of its pathway. Arrows are two-way because the pipeline did not curate directions.

1. L-tyrosine:2-oxoglutarate aminotransferase, EC 2.6.1.1, 2.6.1.5, 2.6.1.57, 2.6.1.9
   2-oxoglutarate + L-tyrosine zwitterion ⇌ 3-(4-hydroxyphenyl)pyruvate + L-glutamate  (intracellular)
   Genes: CYME_CMT533C or CYME_CMC148C or CYME_CMT439C

Genes: CYME_CMT533C, CYME_CMC148C, CYME_CMT439C

Subsystem: Novobiocin biosynthesis